Organism: Streptomyces fungicidicus. Proteins placed by automatic annotation (unreviewed entries).

Sub-pathway: L-threonine from L-aspartate
Step 1 of 5: aspartate kinase (EC 2.7.2.4). Genes: CNQ36_18795 (A0A494URX2)
  L-aspartate + ATP = 4-phospho-L-aspartate + ADP [RHEA:23776]
Step 2 of 5: aspartate-semialdehyde dehydrogenase (EC 1.2.1.11). Genes: asd (CNQ36_12040, A0A494UMJ9), asd (CNQ36_18800, A0A494V2S3)
  L-aspartate 4-semialdehyde + phosphate + NADP(+) = 4-phospho-L-aspartate + NADPH + H(+) [RHEA:24284]
Step 3 of 5: homoserine dehydrogenase (EC 1.1.1.3). Genes: CNQ36_24380 (A0A494V9B0)
  L-homoserine + NAD(+) = L-aspartate 4-semialdehyde + NADH + H(+) [RHEA:15757]
  L-homoserine + NADP(+) = L-aspartate 4-semialdehyde + NADPH + H(+) [RHEA:15761]
Step 4 of 5: homoserine kinase (EC 2.7.1.39). Genes: thrB (CNQ36_24390, A0A494US86)
  L-homoserine + ATP = O-phospho-L-homoserine + ADP + H(+) [RHEA:13985]
Step 5 of 5: threonine synthase (EC 4.2.3.1). Genes: CNQ36_24385 (A0A494V4X6)
  O-phospho-L-homoserine + H2O = L-threonine + phosphate [RHEA:10840]

Pathway: L-threonine biosynthesis (amino-acid biosynthesis) in Streptomyces fungicidicus.
